MapMan bin: Phytohormone action > abscisic acid
Species: Petunia axillaris
Database: MapMan bin assignment (PLAZA 5.0)
Identifier: 11.1
Parent bin: Phytohormone action
Child terms with annotated genes: Phytohormone action > abscisic acid > biosynthesis (14); Phytohormone action > abscisic acid > perception and signalling (38); Phytohormone action > abscisic acid > conjugation and degradation (4); Phytohormone action > abscisic acid > transport (4)

Phytohormone action > abscisic acid > biosynthesis (14):
Peaxi162Scf00360g00024 Peaxi162Scf00128g01773 Peaxi162Scf00205g00220 Peaxi162Scf00394g00618 Peaxi162Scf00952g00315 Peaxi162Scf00345g00516 Peaxi162Scf00217g00057 Peaxi162Scf00501g00318 Peaxi162Scf00443g00001 Peaxi162Scf00111g00077 Peaxi162Scf01211g10016 Peaxi162Scf00450g00316 Peaxi162Scf00452g00721 Peaxi162Scf00217g00412

Phytohormone action > abscisic acid > perception and signalling (38):
Peaxi162Scf00070g00122, Peaxi162Scf00460g00085, Peaxi162Scf00284g00412, Peaxi162Scf00159g01641, Peaxi162Scf00005g00618, Peaxi162Scf00159g01649, Peaxi162Scf00074g01023, Peaxi162Scf00251g00411, Peaxi162Scf00615g00067, Peaxi162Scf00345g00065, Peaxi162Scf00897g00045, Peaxi162Scf00922g00002, Peaxi162Scf00275g00114, Peaxi162Scf01159g00027, Peaxi162Scf00038g01736, Peaxi162Scf00911g00008, Peaxi162Scf00264g00072, Peaxi162Scf00783g00032, Peaxi162Scf00164g01220, Peaxi162Scf00261g00181, Peaxi162Scf00064g01818, Peaxi162Scf00082g00122, Peaxi162Scf00904g00119, Peaxi162Scf00429g00042, Peaxi162Scf00130g00022,
Peaxi162Scf00494g00411, Peaxi162Scf00098g00112, Peaxi162Scf00180g00128, Peaxi162Scf00117g01127, Peaxi162Scf00251g00048, Peaxi162Scf00136g00113, Peaxi162Scf00304g00137, Peaxi162Scf00802g00029, Peaxi162Scf00009g00132, Peaxi162Scf00786g00436, Peaxi162Scf00207g00035, Peaxi162Scf01149g00213, Peaxi162Scf00023g00718

Phytohormone action > abscisic acid > conjugation and degradation (4):
Peaxi162Scf00252g00068, Peaxi162Scf00016g01820, Peaxi162Scf00045g00725, Peaxi162Scf00053g00315

Phytohormone action > abscisic acid > transport (4):
Peaxi162Scf00009g00348 Peaxi162Scf00209g00411 Peaxi162Scf00209g00412 Peaxi162Scf00574g00118
